cokagem C.okamuranus carotenoid curated, a genome-scale metabolic model of Cladosiphon okamuranus: subsystems with one or two reactions (part 5 of 8)

C20 prostanoid biosynthesis
- prostaglandin-H2 => prostaglandin D2 in the cytosol. prostaglandin D synthase, encoded by (g10525.t1) or (g11419.t1) or (g10212.t1) or (g10206.t1) or (g10214.t1) or (g10291.t1) or (g10211.t1) or (g10208.t1) or (g10204.t1) or (g10205.t1) or (g9113.t1).
- prostaglandin-H2 => prostaglandin E2 in the cytosol. prostaglandin E synthase, encoded by g13594.t1.

protein citrullination
- a [protein]-L-arginine + H2O => a [protein]-L-citrulline + ammonium in the cytosol. protein-arginine deiminase, encoded by (g10162.t1) or (g10162.t2).

PRPP biosynthesis
- ATP + D-ribose 5-phosphate <=> 5-phospho-α-D-ribose 1-diphosphate + H+ + AMP in the cytosol. ribose-phosphate diphosphokinase, encoded by (g7991.t1) or (g4155.t1) or (g11868.t1) or (g4438.t1).

pseudouridine degradation
- ATP + pseudouridine => pseudouridine 5'-phosphate + H+ + ADP in the cytosol. ATP:pseudouridine 5'-phosphotransferase, encoded by g13914.t1.
- uracil + D-ribofuranose 5-phosphate <=> H2O + pseudouridine 5'-phosphate in the cytosol. pseudouridine-5'-phosphate glycosidase, encoded by (g14079.t1) or (g13914.t1).

vitamin B6 degradation
- pyridoxine + oxygen => pyridoxal + hydrogen peroxide in the cytosol. Pyridoxine:oxygen oxidoreductase (deaminating), encoded by (g8985.t1) or (g11593.t1) or (g13006.t1).

4-amino-2-methyl-5-diphosphomethylpyrimidine biosynthesis
- S-adenosyl-L-methionine + 5-amino-1-(5-phospho-β-D-ribosyl)imidazole => 3 H+ + 4-amino-2-methyl-5-(phosphooxymethyl)pyrimidine + formate + carbon monoxide + L-methionine + 5'-deoxyadenosine in the cytosol. HMP-P synthase, encoded by g13906.t1.
- 4-amino-2-methyl-5-(phosphooxymethyl)pyrimidine + ATP => 4-amino-2-methyl-5-(diphosphomethyl)pyrimidine + ADP in the cytosol. ATP:4-amino-2-methyl-5-phosphomethylpyrimidine phosphotransferase, encoded by g14017.t1.

thiamine formation from pyrithiamine and oxythiamine (yeast)
- 4-amino-2-methyl-5-(phosphooxymethyl)pyrimidine + ATP => 4-amino-2-methyl-5-(diphosphomethyl)pyrimidine + ADP in the cytosol. ATP:4-amino-2-methyl-5-phosphomethylpyrimidine phosphotransferase, encoded by g14017.t1.
- 4-methyl-5-(2-phosphooxyethyl)thiazole + H+ + 4-amino-2-methyl-5-(diphosphomethyl)pyrimidine => diphosphate + thiamine phosphate in the cytosol. thiamine phosphate synthase, encoded by (g14705.t1) or (g14705.t2) or (g14017.t1).

hydroxymethylpyrimidine salvage
- 4-amino-2-methyl-5-(phosphooxymethyl)pyrimidine + ATP => 4-amino-2-methyl-5-(diphosphomethyl)pyrimidine + ADP in the cytosol. ATP:4-amino-2-methyl-5-phosphomethylpyrimidine phosphotransferase, encoded by g14017.t1.

reductive monocarboxylic acid cycle
- 2 an oxidized ferredoxin [iron-sulfur] cluster + pyruvate + coenzyme A <=> acetyl-CoA + H+ + CO2 + 2 a reduced ferredoxin [iron-sulfur] cluster in the cytosol. pyruvate oxidoreductase, encoded by (g6722.t1) or (g16637.t1) or (g14829.t1).

pyruvate fermentation to acetate VII
- 2 an oxidized ferredoxin [iron-sulfur] cluster + pyruvate + coenzyme A <=> acetyl-CoA + H+ + CO2 + 2 a reduced ferredoxin [iron-sulfur] cluster in the cytosol. pyruvate oxidoreductase, encoded by (g6722.t1) or (g16637.t1) or (g14829.t1).

pyruvate fermentation to acetate I
- 2 an oxidized ferredoxin [iron-sulfur] cluster + pyruvate + coenzyme A <=> acetyl-CoA + H+ + CO2 + 2 a reduced ferredoxin [iron-sulfur] cluster in the cytosol. pyruvate oxidoreductase, encoded by (g6722.t1) or (g16637.t1) or (g14829.t1).

pyruvate fermentation to acetate III
- 2 an oxidized ferredoxin [iron-sulfur] cluster + pyruvate + coenzyme A <=> acetyl-CoA + H+ + CO2 + 2 a reduced ferredoxin [iron-sulfur] cluster in the cytosol. pyruvate oxidoreductase, encoded by (g6722.t1) or (g16637.t1) or (g14829.t1).

pyruvate fermentation to acetate VI
- 2 an oxidized ferredoxin [iron-sulfur] cluster + pyruvate + coenzyme A <=> acetyl-CoA + H+ + CO2 + 2 a reduced ferredoxin [iron-sulfur] cluster in the cytosol. pyruvate oxidoreductase, encoded by (g6722.t1) or (g16637.t1) or (g14829.t1).
- coenzyme A + ATP + succinate <=> succinyl-CoA + phosphate + ADP in the cytosol. succinyl-CoA synthetase, encoded by g8955.t1.

pyruvate fermentation to acetate V
- NAD+ + coenzyme A + pyruvate => acetyl-CoA + CO2 + NADH in the cytosol. pyruvate dehydrogenase (NAD+), encoded by (g11188.t1) or (g16637.t1) or (g14052.t1) or (g9024.t1) or (g14372.t1) or (g3821.t1) or (g6722.t1) or (g6561.t1).
- coenzyme A + ATP + succinate <=> succinyl-CoA + phosphate + ADP in the cytosol. succinyl-CoA synthetase, encoded by g8955.t1.

superpathway of glycolysis, pyruvate dehydrogenase, TCA, and glyoxylate bypass
- NAD+ + coenzyme A + pyruvate => acetyl-CoA + CO2 + NADH in the cytosol. pyruvate dehydrogenase (NAD+), encoded by (g11188.t1) or (g16637.t1) or (g14052.t1) or (g9024.t1) or (g14372.t1) or (g3821.t1) or (g6722.t1) or (g6561.t1).

rutin degradation
- oxygen + quercetin => 2-protocatechuoylphloroglucinolcarboxylate + carbon monoxide in the cytosol. quercetin 2,3-dioxygenase, encoded by g15541.t1.

2,5-xylenol and 3,5-xylenol degradation
- (R)-citramalate <=> H2O + citraconate in the cytosol. (R)-2-methylmalate hydro-lyase (2-methylmaleate-forming), encoded by (g18076.t1) or (g9335.t1) or (g9421.t1).

3-methylthiopropanoate biosynthesis
- 1,2-dihydroxy-5-(methylsulfanyl)pent-1-en-3-one + oxygen => H+ + 3-(methylsulfanyl)propanoate + formate + carbon monoxide in the cytosol. 1,2-dihydroxy-5-(methylthio)pent-1-en-3-one:oxygen oxidoreductase (formate- and CO-forming), encoded by g17060.t1.

coenzyme M biosynthesis I
- (2R)-3-sulfolactate + NAD+ <=> H+ + 3-sulfopyruvate + NADH in the cytosol. (2R)-3-sulfolactate dehydrogenase (NAD+), encoded by g17206.t1.

(R)-cysteate degradation
- (2R)-3-sulfolactate + NAD+ <=> H+ + 3-sulfopyruvate + NADH in the cytosol. (2R)-3-sulfolactate dehydrogenase (NAD+), encoded by g17206.t1.
- 2-oxoglutarate + L-cysteate <=> 3-sulfopyruvate + L-glutamate in the cytosol. L-phenylalanine:2-oxoglutarate aminotransferase, encoded by (g3747.t1) or (g12409.t1) or (g14629.t1) or (g5380.t1) or (g11537.t1) or (g11407.t2) or (g11407.t1).

acrylonitrile degradation I
- H2O + acrylamide => ammonium + acrylate in the cytosol. Acrylamidase, encoded by (g9205.t1) or (g4439.t1) or (g4180.t1).

adenosylcobinamide-GDP biosynthesis from cobyrinate a,c-diamide
- ATP + cob(I)yrinate a,c-diamide => adenosyl-cobyrinate a,c-diamide + PPPi in the cytosol. cob(I)yrinic acid a,c-diamide adenosyltransferase, encoded by g4420.t1.

cyanate degradation
- cyanate + H+ + hydrogencarbonate => CO2 + carbamate in the cytosol. cyanase, encoded by (g13316.t2) or (g13316.t1).
- hydrogencarbonate + H+ <=> CO2 + H2O in the cytosol. carbonate dehydratase, encoded by (g5040.t1) or (g6152.t1) or (g6152.t2) or (g10355.t1) or (g11258.t1) or (g8692.t1) or (g5037.t1).

5,6-dimethylbenzimidazole biosynthesis I (aerobic)
- ATP + riboflavin => FMN + H+ + ADP in the cytosol. riboflavin kinase, encoded by (g15692.t1) or (g8175.t1) or (g3415.t1) or (g13243.t1).

roseoflavin biosynthesis
- ATP + riboflavin => FMN + H+ + ADP in the cytosol. riboflavin kinase, encoded by (g15692.t1) or (g8175.t1) or (g3415.t1) or (g13243.t1).

ribose phosphorylation
- ATP + α-D-ribofuranose => H+ + ADP + α-D-ribose 5-phosphate in the cytosol. ribokinase, encoded by (g16051.t1) or (g12388.t1) or (g8628.t1).

(R,R)-butanediol degradation
- (R,R)-2,3-butanediol + NAD+ <=> (R)-acetoin + NADH + H+ in the cytosol. (R,R)-Butane-2,3-diol:NAD+ oxidoreductase, encoded by (g16241.t1) or (g7978.t1) or (g4727.t1).

(R,R)-butanediol biosynthesis
- (R,R)-2,3-butanediol + NAD+ <=> (R)-acetoin + NADH + H+ in the cytosol. (R,R)-Butane-2,3-diol:NAD+ oxidoreductase, encoded by (g16241.t1) or (g7978.t1) or (g4727.t1).

putrescine degradation III
- N-acetylputrescine + H2O + oxygen => ammonium + 4-acetamidobutanal + hydrogen peroxide in the cytosol. N-acetylputrescine oxidase, encoded by g8883.t1.
- 4-acetamidobutanal + H2O + NAD+ => NADH + 4-acetamidobutanoate + 2 H+ in the cytosol. aldehyde dehydrogenase (NAD), encoded by (g13104.t1) or (g6884.t1) or (g12290.t1) or (g5640.t1) or (g17510.t1) or (g7349.t2) or (g7337.t1) or (g6074.t1) or (g13273.t1) or (g7349.t1) or (g7349.t3).

3-dehydroquinate biosynthesis II (archaea)
- NAD+ + 2-amino-3,7-dideoxy-D-threo-hept-6-ulosonate + H2O => NADH + 3-dehydroquinate + ammonium + H+ in the cytosol. dehydroquinate synthase, encoded by g15781.t1.

methylsalicylate degradation
- 2,4-dihydroxybenzoate + oxygen + 2 H+ + NADH => CO2 + H2O + NAD+ + 4-methylcatechol in the cytosol. 4-methylsalicylate hydroxylase, encoded by g9129.t1.
- 5-methylsalicylate + oxygen + NADH + 2 H+ => H2O + 4-methylcatechol + CO2 + NAD+ in the cytosol. 5-methylsalicylate hydroxylase, encoded by g9129.t1.

histamine degradation
- NAD+ + imidazole acetaldehyde + H2O => NADH + 4-imidazoleacetate + 2 H+ in the cytosol. imidazole acetaldehyde reductase, encoded by (g13104.t1) or (g6884.t1) or (g5640.t1) or (g12290.t1) or (g17510.t1) or (g7349.t2) or (g7337.t1) or (g6074.t1) or (g13273.t1) or (g7349.t1) or (g7349.t3).

gentisate degradation I
- 3-fumarylpyruvate + H2O => H+ + pyruvate + fumarate in the cytosol. 3-Fumarylpyruvate acylhydrolase, encoded by g14821.t1.

5-nitroanthranilate degradation
- 3-fumarylpyruvate + H2O => H+ + pyruvate + fumarate in the cytosol. 3-Fumarylpyruvate acylhydrolase, encoded by g14821.t1.

sorgoleone biosynthesis
- 2 a ferrocytochrome b5 + 2 H+ + palmitoyl-CoA + oxygen => palmitoleoyl-CoA + 2 H2O + 2 a ferricytochrome b5 in the cytosol. stearoyl-CoA 9-desaturase, encoded by (g12529.t1) or (g4556.t1).
- palmitoleoyl-CoA + oxygen + 2 H+ + 2 a ferrocytochrome b5 => 2 a ferricytochrome b5 + (9Z,12Z)-hexadeca-9,12-dienoyl-CoA + 2 H2O in the cytosol. palmitoleoyl-CoA 12-desaturase, encoded by (g7093.t1) or (g15089.t1).

methyl indole-3-acetate interconversion
- H2O + methyl (indol-3-yl)acetate => H+ + (indol-3-yl)acetate + methanol in the cytosol. carboxylic ester hydrolase, encoded by (g5555.t1) or (g10023.t1) or (g14046.t1) or (g7712.t1) or (g4135.t1) or (g4135.t2) or (g10217.t1) or (g13405.t1) or (g7713.t1) or (g10216.t1) or (g14818.t1) or (g6587.t1) or (g3780.t1) or (g9180.t1) or (g18464.t1) or (g8415.t1) or (g14906.t1) or (g12527.t1) or (g7267.t1) or (g11777.t1) or (g6366.t1) or (g9748.t1) or (g3880.t1) or (g10640.t1) or (g3866.t1) or (g12358.t1) or (g17237.t1) or (g12714.t1) or (g16393.t1) or (g14545.t1) or (g17479.t1) or (g11489.t1) or (g9756.t1) or (g15313.t1) or (g6572.t1) or (g14090.t1) or (g9366.t1) or (g17012.t1) or (g11649.t1) or (g18644.t1) or (g3723.t1) or (g16499.t1) or (g3410.t1) or (g12662.t1) or (g9381.t1) or (g5606.t1) or (g9435.t1) or (g6634.t1) or (g16686.t1) or (g6319.t1) or (g10150.t1) or (g6660.t1) or (g16108.t1) or (g4217.t1) or (g12272.t1) or (g10195.t1) or (g4446.t1) or (g4447.t1) or (g10867.t1) or (g7830.t1) or (g17242.t1) or (g4439.t1) or (g12084.t1) or (g8946.t1) or (g16790.t1) or (g4572.t1) or (g16634.t1) or (g4010.t1) or (g7956.t1) or (g6544.t1) or (g10908.t1) or (g10908.t2) or (g6710.t1) or (g6711.t1) or (g16601.t1) or (g18696.t1) or (g3953.t2) or (g3953.t1) or (g13848.t2) or (g11498.t1) or (g13848.t1) or (g11496.t1) or (g8116.t1) or (g7723.t1) or (g16809.t1) or (g18598.t1) or (g10224.t1) or (g5974.t1) or (g8116.t2) or (g16360.t1) or (g7150.t1) or (g16891.t1) or (g6150.t1) or (g6361.t1) or (g14071.t1) or (g5596.t1) or (g8201.t2) or (g11824.t1) or (g9583.t1) or (g13357.t1) or (g4540.t1) or (g8733.t1) or (g4744.t1) or (g7268.t1) or (g10153.t1) or (g8201.t1) or (g7888.t1) or (g4122.t1).

barbaloin biosynthesis
- 8 malonyl-CoA + 7 H+ => octoketide + 8 CO2 + 8 coenzyme A + H2O in the cytosol. RXN-10734, encoded by g16194.t1.

phosalacine biosynthesis
- 1-carboxyvinyl carboxyphosphonate => carboxyphosphinopyruvate in the cytosol. 1-carboxyvinyl carboxyphosphonate phosphorylmutase, encoded by g7029.t1.
- carboxyphosphinopyruvate + H+ => CO2 + 3-(hydroxyphosphinoyl)pyruvate in the cytosol. carboxyphosphonopyruvate carboxy-lyase, encoded by g7029.t1.

phosphinothricin tripeptide biosynthesis
- 1-carboxyvinyl carboxyphosphonate => carboxyphosphinopyruvate in the cytosol. 1-carboxyvinyl carboxyphosphonate phosphorylmutase, encoded by g7029.t1.
- carboxyphosphinopyruvate + H+ => CO2 + 3-(hydroxyphosphinoyl)pyruvate in the cytosol. carboxyphosphonopyruvate carboxy-lyase, encoded by g7029.t1.

the visual cycle I (vertebrates)
- all-trans-retinol + NADP+ <=> all-trans-retinal + NADPH + H+ in the cytosol. all-trans-retinol dehydrogenase, encoded by (g8649.t1) or (g14027.t1) or (g11458.t1) or (g6090.t1) or (g11233.t1).

superpathway of scopolin and esculin biosynthesis
- trans-caffeate + S-adenosyl-L-methionine => H+ + ferulate + S-adenosyl-L-homocysteine in the cytosol. S-Adenosyl-L-methionine:3,4-dihydroxy-trans-cinnamate, encoded by g6411.t1.

capsiconiate biosynthesis
- NADPH + H+ + feruloyl-CoA => coniferaldehyde + NADP+ + coenzyme A in the cytosol. Coniferyl aldehyde:NADP+ oxidoreductase (CoA-cinnamoylating), encoded by (g9388.t1) or (g11845.t1) or (g4809.t1).

melatonin degradation II
- H+ + 5-methoxytryptamine + oxygen + H2O => 5-methoxyindoleacetaldehyde + hydrogen peroxide + ammonium in the cytosol. 5-methoxytryptamine oxidase, encoded by g8883.t1.

L-ascorbate biosynthesis V (euglena, D-galacturonate pathway)
- aldehydo-L-galactonate + H+ <=> L-galactono-1,4-lactone + H2O in the cytosol. rxn07495, encoded by g17948.t1.
- UDP-α-D-glucuronate <=> UDP-α-D-galacturonate in the cytosol. UDP-glucuronate 4-epimerase, encoded by g4645.t1.

thymine degradation
- 2 H+ + 3-(carbamoylamino)-2-methylpropanoate + H2O => ammonium + CO2 + (R)-3-amino-2-methylpropanoate in the cytosol. 3-Ureidoisobutyrate amidohydrolase, encoded by g12165.t1.

caffeoylglucarate biosynthesis
- trans-caffeate + coenzyme A + ATP => trans-caffeoyl-CoA + AMP + diphosphate in the cytosol. 3,4-Dihydroxy-trans-cinnamate:CoA ligase (AMP-forming), encoded by (g16417.t1) or (g11358.t1).

pyridoxal 5'-phosphate biosynthesis II
- aldehydo-D-ribose 5-phosphate + D-glyceraldehyde 3-phosphate + L-glutamine => H+ + pyridoxal 5'-phosphate + L-glutamate + phosphate + 3 H2O in the cytosol. pyridoxal 5'-phosphate synthase, encoded by (g17046.t1) or (g17046.t2) or (g7197.t1).

peptidoglycan biosynthesis V (beta-lactam resistance)
- UDP-N-acetyl-α-D-muramoyl-L-alanyl-γ-D-glutamyl-L-lysyl-D-alanine + di-trans,octa-cis-undecaprenyl phosphate => undecaprenyl-diphospho-N-acetylmuramoyl-L-alanyl-γ-D-glutamyl-L-lysyl- D-alanine + UMP in the cytosol. phospho-N-acetylmuramoyl-pentapeptide-transferase, encoded by g11079.t1.

ceramide degradation
- a sphingoid base + ATP => ADP + H+ + a sphingoid 1-phosphate in the cytosol. sphingoid base kinase, encoded by (g13748.t1) or (g13748.t2).

8-oxo-(d)GTP detoxification I
- H2O + 8-oxo-dGTP => 8-oxo-dGMP + diphosphate + H+ in the cytosol. 8-oxo-dGTP diphosphatase, encoded by (g10611.t1) or (g7105.t1) or (g12385.t1).

ferulate and sinapate biosynthesis
- S-adenosyl-L-methionine + 5-hydroxy-coniferaldehyde => H+ + sinapaldehyde + S-adenosyl-L-homocysteine in the cytosol. S-adenosyl-L-methionine:3,4-dihydroxy-trans-cinnamate, encoded by g6411.t1.
- NADP+ + H2O + sinapaldehyde => 2 H+ + NADPH + sinapate in the cytosol. sinapoyl aldehyde:NADP oxidoreductase, encoded by g5640.t1.

8-amino-7-oxononanoate biosynthesis II
- a pimeloyl-[acp] + L-alanine + H+ => 8-amino-7-oxononanoate + a holo-[acyl-carrier protein] + CO2 in the cytosol. 8-amino-7-oxononanoate synthase, encoded by g14978.t1.

nonaprenyl diphosphate biosynthesis II
- 5 isopentenyl diphosphate + geranylgeranyl diphosphate => 5 diphosphate + all-trans-nonaprenyl diphosphate in the cytosol. trans-octaprenyltranstransferase, encoded by (g18026.t1) or (g7849.t1).

dermatan sulfate biosynthesis
- [dermatan]-N-acetyl-D-galactosamine + 3'-phosphoadenylyl-sulfate => adenosine 3',5'-bisphosphate + [dermatan]-4-O-sulfo-N-acetyl-D-galactosamine + H+ in the cytosol. 3'-phospho-5'-adenylyl sulfate:[dermatan]-N-acetyl-D-galactosamine 4-sulfotransferase, encoded by g14910.t1.
- [dermatan]-4-O-sulfo-N-acetyl-D-galactosamine + 3'-phosphoadenylyl-sulfate => adenosine 3',5'-bisphosphate + H+ + [dermatan]-4,6-di-O-sulfo-N-acetyl-D-galactosamine in the cytosol. N-acetylgalactosamine 4-sulfate 6-O-sulfotransferase, encoded by (g16179.t1) or (g4514.t1).

farnesylcysteine salvage pathway
- S-(2E,6E)-farnesyl-L-cysteine + H2O + oxygen => hydrogen peroxide + (2E,6E)-farnesal + L-cysteine in the cytosol. farnesylcysteine lyase, encoded by g9373.t1.

3-sulfopropanediol degradation
- 2 NAD+ + H2O + (2R)-3-sulfopropanediol => 2 NADH + (2R)-3-sulfolactate + 3 H+ in the cytosol. sulfopropanediol 3-dehydrogenase, encoded by g14420.t1.

coenzyme M biosynthesis II
- 2-oxoglutarate + L-cysteate <=> 3-sulfopyruvate + L-glutamate in the cytosol. L-phenylalanine:2-oxoglutarate aminotransferase, encoded by (g3747.t1) or (g12409.t1) or (g14629.t1) or (g5380.t1) or (g11537.t1) or (g11407.t2) or (g11407.t1).

sulfolactate degradation III
- 2-oxoglutarate + L-cysteate <=> 3-sulfopyruvate + L-glutamate in the cytosol. L-phenylalanine:2-oxoglutarate aminotransferase, encoded by (g3747.t1) or (g12409.t1) or (g14629.t1) or (g5380.t1) or (g11537.t1) or (g11407.t2) or (g11407.t1).

fluoroacetate and fluorothreonine biosynthesis
- 5'-deoxy-5'-fluoroadenosine + phosphate => adenine + 5-fluoro-5-deoxy-D-ribose 1-phosphate in the cytosol. 5'-deoxy-5'-fluoroadenosine phosphorylase, encoded by (g5554.t1) or (g5554.t2).

neurosporaxanthin biosynthesis
- torulene + oxygen => 4'-apo-β-carotenal + 3-methyl-2-butenal in the cytosol. CAO-2, encoded by (g4059.t1) or (g10839.t1) or (g12750.t1) or (g12754.t1) or (g12753.t1) or (g14513.t1) or (g10840.t1).
- all-trans-3,4-didehydrolycopene => apo-4'-lycopenal in the cytosol. RXN-11999, encoded by (g4059.t1) or (g10839.t1) or (g12750.t1) or (g12754.t1) or (g12753.t1) or (g14513.t1) or (g10840.t1).

cinnamate and 3-hydroxycinnamate degradation to 2-hydroxypentadienoate
- (2Z,4E,7E)-2-hydroxy-6-oxonona-2,4,7-triene-1,9-dioate + H2O => (2Z)-2-hydroxypenta-2,4-dienoate + fumarate + H+ in the cytosol. 2-hydroxy-6-ketononotrienedioate hydrolase, encoded by (g8201.t2) or (g8201.t1).

D-galactose degradation IV
- galactitol + NADP+ <=> Galactose + NADPH + H+ in the cytosol. alditol:NADP+ 1-oxidoreductase, encoded by (g11842.t1) or (g14621.t1) or (g9868.t1) or (g10845.t1).

spermine and spermidine degradation III
- H2O + oxygen + spermine => spermidine + 3-aminopropanal + hydrogen peroxide in the cytosol. spermine oxidase, encoded by (g10173.t1) or (g4623.t1) or (g4623.t2).
- spermidine + oxygen + H2O => putrescine + 3-aminopropanal + hydrogen peroxide in the cytosol. spermine:oxygen oxidoreductase (spermidine-forming), encoded by (g10173.t1) or (g4623.t1) or (g4623.t2).

chondroitin sulfate degradation I (bacterial)
- H2O + 4-deoxy-β-D-gluc-4-enuronosyl-(1,3)-N-acetyl--D-galactosamine 6-sulfate => N-acetyl-D-galactosamine 6-O-sulfate + 4-deoxy-L-threo-hex-4-enopyranuronate in the cytosol. unsaturated chondroitin 6-sulfate disaccharide hydrolase, encoded by (g7658.t3) or (g7658.t2) or (g7658.t1).
- 4-deoxy-β-D-gluc-4-enuronosyl-(1,3)-N-acetyl-D-galactosamine + H2O => 4-deoxy-L-threo-hex-4-enopyranuronate + N-acetyl-D-galactosamine in the cytosol. gellan tetrasaccharide unsaturated glucuronyl hydrolase, encoded by (g7658.t3) or (g7658.t2) or (g7658.t1).

dermatan sulfate degradation I (bacterial)
- 4-deoxy-β-D-gluc-4-enuronosyl-(1,3)-N-acetyl-D-galactosamine + H2O => 4-deoxy-L-threo-hex-4-enopyranuronate + N-acetyl-D-galactosamine in the cytosol. gellan tetrasaccharide unsaturated glucuronyl hydrolase, encoded by (g7658.t3) or (g7658.t2) or (g7658.t1).

sulfoquinovosyl diacylglycerol biosynthesis
- H+ + UDP-α-D-glucose + sulfite => H2O + UDP-α-D-sulfoquinovopyranose in the cytosol. UDPsulfoquinovose synthase, encoded by g16227.t1.

galactolipid biosynthesis II
- UDP-α-D-galactose + a 1,2-diacyl-3-O-(β-D-galactopyranosyl)-sn-glycerol => UDP + H+ + an α,β-digalactosyldiacylglycerol in the cytosol. digalactosyldiacylglycerol synthase, encoded by (g16854.t1) or (g11388.t1) or (g9169.t1) or (g9169.t2).

staphyloxanthin biosynthesis
- 2 (2E,6E)-farnesyl diphosphate => diphosphate + presqualene diphosphate in the cytosol. farnesyl-diphosphate farnesyltransferase, encoded by (g12669.t1) or (g11610.t1).

hopanoid biosynthesis (bacteria)
- 2 (2E,6E)-farnesyl diphosphate => diphosphate + presqualene diphosphate in the cytosol. farnesyl-diphosphate farnesyltransferase, encoded by (g12669.t1) or (g11610.t1).

4,4'-diapolycopenedioate biosynthesis
- 2 (2E,6E)-farnesyl diphosphate => diphosphate + presqualene diphosphate in the cytosol. farnesyl-diphosphate farnesyltransferase, encoded by (g12669.t1) or (g11610.t1).

botryococcenes and methylated squalene biosynthesis
- 2 (2E,6E)-farnesyl diphosphate => diphosphate + presqualene diphosphate in the cytosol. farnesyl-diphosphate farnesyltransferase, encoded by (g12669.t1) or (g11610.t1).
- H+ + presqualene diphosphate + NADPH => NADP+ + squalene + diphosphate in the cytosol. Presqualene diphosphate:farnesyl-diphosphate farnesyltransferase, encoded by g12669.t1.

gellan degradation
- unsaturated gellan tetrasaccharide + H2O => β-D-Glcp-(1→4)-α-L-Rhap-(1→3)-D-Glcp + 4-deoxy-L-threo-hex-4-enopyranuronate in the cytosol. beta-D-4-deoxy-Delta4-GlcAp-(1->4)-beta-D-Glcp-(1->4)-alpha-L-Rhap-(1->3)-beta-D-Glcp beta-D-4-deoxy-Delta4-GlcAp hydrolase, encoded by (g7658.t3) or (g7658.t2) or (g7658.t1).

superpathway of photosynthetic hydrogen production
- H+ + a plastoquinone + NAD(P)H <=> a plastoquinol + NAD(P)+ in the cytosol. NAD(P)H dehydrogenase (plastoquinone), encoded by g9208.t1.

L-ascorbate degradation III
- H+ + hydrogen peroxide + 2 L-ascorbate => 2 H2O + L-ascorbate + L-dehydro-ascorbate in the cytosol. L-ascorbate peroxidase, encoded by (g17465.t1) or (g10147.t1) or (g18333.t1) or (g13109.t1) or (g13109.t2).

L-ascorbate degradation II (bacterial, aerobic)
- H+ + hydrogen peroxide + 2 L-ascorbate => 2 H2O + L-ascorbate + L-dehydro-ascorbate in the cytosol. L-ascorbate peroxidase, encoded by (g17465.t1) or (g10147.t1) or (g18333.t1) or (g13109.t1) or (g13109.t2).

L-ascorbate degradation V
- H+ + hydrogen peroxide + 2 L-ascorbate => 2 H2O + L-ascorbate + L-dehydro-ascorbate in the cytosol. L-ascorbate peroxidase, encoded by (g17465.t1) or (g10147.t1) or (g18333.t1) or (g13109.t1) or (g13109.t2).

tRNA-uridine 2-thiolation (cytoplasmic)
- S-adenosyl-L-methionine + a carboxymethyluridine34 in tRNA => S-adenosyl-L-homocysteine + a 5-(2-methoxy-2-oxoethyl)uridine34 in tRNA in the cytosol. tRNA (carboxymethyluridine34-5-O)-methyltransferase, encoded by (g18386.t1) or (g18386.t2) or (g4374.t1).
- an [L-cysteine desulfurase]-L-cysteine + L-cysteine => an [L-cysteine desulfurase]-S-sulfanyl-L-cysteine + L-alanine in the cytosol. L-cysteine:[protein cysteine] sulfurtransferase, encoded by (g5904.t1) or (g10378.t1) or (g14379.t1) or (g15803.t1) or (g15803.t2) or (g7234.t1) or (g7599.t1).

4-oxopentanoate degradation
- (3R)-3-hydroxypentanoyl-CoA + NADP+ => NADPH + H+ + 3-oxopentanoyl-CoA in the cytosol. acetoacetyl-CoA reductase, encoded by (g5421.t1) or (g10833.t1).
- 3-oxopentanoyl-CoA + coenzyme A => acetyl-CoA + propanoyl-CoA in the cytosol. β-ketovaleryl-CoA thiolase, encoded by (g14099.t1) or (g13201.t1).

retinoate biosynthesis I
- NAD+ + an all-trans retinol-[cellular-retinol-binding-protein] => an all-trans retinal-[cellular-retinol-binding-protein] + NADH + H+ in the cytosol. retinol dehydrogenase, encoded by (g14027.t1) or (g11458.t1) or (g6090.t1).
- H2O + an all-trans retinal-[cellular-retinol-binding-protein] + NAD+ => all-trans-retinoate + 2 H+ + a cellular-retinol-binding protein + NADH in the cytosol. retinal dehydrogenase, encoded by g14621.t1.

thiamine diphosphate biosynthesis II (Bacillus)
- 4-amino-2-methyl-5-(diphosphomethyl)pyrimidine + 2 H+ + 2-(2-carboxy-4-methylthiazol-5-yl)ethyl phosphate => thiamine phosphate + diphosphate + CO2 in the cytosol. thiamine phosphate synthase, encoded by (g14705.t1) or (g14705.t2).

thiamine diphosphate biosynthesis III (Staphylococcus)
- 4-amino-2-methyl-5-(diphosphomethyl)pyrimidine + 2 H+ + 2-(2-carboxy-4-methylthiazol-5-yl)ethyl phosphate => thiamine phosphate + diphosphate + CO2 in the cytosol. thiamine phosphate synthase, encoded by (g14705.t1) or (g14705.t2).
- ATP + thiamine => thiamine diphosphate + H+ + AMP in the cytosol. thiamine pyrophosphokinase, encoded by g6200.t1.

thiamine diphosphate biosynthesis I (E. coli)
- 4-amino-2-methyl-5-(diphosphomethyl)pyrimidine + 2-[(2R,5Z)-2-carboxy-4-methylthiazol-5(2H)-ylidene]ethyl phosphate + 2 H+ => diphosphate + CO2 + thiamine phosphate in the cytosol. thiamin phosphate synthase, encoded by (g14705.t1) or (g14705.t2).

base-degraded thiamine salvage
- H2O + aminomethylpyrimidine => ammonium + 4-amino-2-methyl-5-pyrimidinemethanol in the cytosol. thiaminase, encoded by g16076.t1.

glutathione degradation (DUG pathway-yeast)
- H2O + glutathione => L-cysteinyl-glycine + L-glutamate in the cytosol. glutathione hydrolase, encoded by g8263.t1.
- L-cysteinyl-glycine + H2O => glycine + L-cysteine in the cytosol. cytosolic dipeptidase, encoded by (g4444.t1) or (g10911.t1) or (g8663.t1).

long chain fatty acid ester synthesis (engineered)
- a long-chain fatty acid + coenzyme A + ATP => a long-chain acyl-CoA + diphosphate + AMP in the cytosol. long-chain fatty acid-CoA ligase, encoded by (g7072.t1) or (g16711.t1) or (g17549.t1) or (g10473.t1) or (g7800.t1).
- a long-chain acyl-CoA + ethanol => a long-chain acyl ethyl ester + coenzyme A in the cytosol. ethanol—long-chain acyl CoA acyltransferase, encoded by (g3817.t1) or (g18475.t1) or (g15514.t1).

selenate reduction
- ATP + 2 H+ + selenate => diphosphate + adenosine 5'-phosphoselenate in the cytosol. selenate adenylyltransferase, encoded by (g5395.t1) or (g8943.t1).

androstenedione degradation
- 5-hydroxy-3-[(3aS,4S,5R,7aS)-7a-methyl-1,5-dioxo-octahydro-1H-inden-4-yl]propanoyl-CoA + NADP+ <=> 3-[(3aS,4S,7aS)-7a-methyl-1,5-dioxo-octahydro-1H-inden-4-yl]propanoyl-CoA + NADPH + H+ in the cytosol. 5-hydroxy-3-[(3aS,4S,5R,7aS)-7a-methyl-1,5-dioxo-octahydro-1H-inden-4-yl]propanoyl-CoA 5-dehydrogenase, encoded by (g15646.t1) or (g9254.t1) or (g12240.t1) or (g8237.t1) or (g17467.t1) or (g3575.t1) or (g14460.t1) or (g11041.t1) or (g4809.t1) or (g9089.t1) or (g14530.t1) or (g5433.t1) or (g7951.t1) or (g4645.t1) or (g5058.t1) or (g16000.t1) or (g16261.t1) or (g11845.t1) or (g9388.t1) or (g6427.t1).
- 3-[(3aS,4S,5R,7aS)-5-hydroxy-7a-methyl-1-oxo-octahydro-1H-inden-4-yl]-3-hydroxypropanoyl-CoA + NAD+ => 3-[(3aS,4S,5R,7aS)-5-hydroxy-7a-methyl-1-oxo-octahydro-1H-inden-4-yl]-3-oxopropanoyl-CoA + H+ + NADH in the cytosol. 3-[(3aS,4S,5R,7aS)-5-hydroxy-7a-methyl-1-oxo-octahydro-1H-inden-4-yl]-3-hydroxypropanoate dehydrogenase, encoded by (g3371.t1) or (g12553.t1) or (g3527.t1) or (g7899.t1) or (g17267.t1) or (g14423.t1) or (g10833.t1) or (g10495.t1) or (g10495.t2) or (g3370.t1).

icosapentaenoate biosynthesis VI (fungi)
- 2 a ferrocytochrome b5 + 2 H+ + a [glycerolipid]-arachidonate + oxygen => 2 H2O + a [glycerolipid]-icosapentaenoate + 2 a ferricytochrome b5 in the cytosol. arachidonate Δ17 desaturase, encoded by (g16423.t1) or (g4556.t1).

arachidonate biosynthesis III (6-desaturase, mammals)
- 3-oxo-dihomo γ-linolenoyl-CoA + H+ + NAD(P)H => NAD(P)+ + 3R-hydroxy-dihomo γ-linolenoyl-CoA in the cytosol. 3-oxo-arachidoyl-CoA reductase, encoded by (g5421.t1) or (g4389.t1).
- 3R-hydroxy-dihomo γ-linolenoyl-CoA => H2O + (2E,8Z,11Z,14Z)-icosatetraenoyl-CoA in the cytosol. RXN-12969, encoded by (g16356.t1) or (g8153.t1).

ethylbenzene degradation (anaerobic)
- NAD+ + (S)-1-phenylethanol <=> acetophenone + NADH + H+ in the cytosol. rxn11652, encoded by (g8276.t1) or (g14365.t1).
- 3-oxo-3-phenylpropanoyl-CoA + coenzyme A => benzoyl-CoA + acetyl-CoA in the cytosol. rxn03796, encoded by (g13201.t1) or (g7984.t1).

lipoate biosynthesis and incorporation III (Bacillus)
- [glycine cleavage system lipoyl-carrier protein]-L-lysine + an octanoyl-[acp] => a holo-[acyl-carrier protein] + H+ + a [glycine-cleavage complex H protein] N6-octanoyl-L-lysine in the cytosol. octanoyl:GcvH transferase, encoded by (g6442.t1) or (g4285.t1).
- a [lipoyl-carrier protein] N6-octanoyl-L-lysine + 2 a reduced [2Fe-2S] ferredoxin + 2 S-adenosyl-L-methionine + 2 a sulfurated => a [lipoyl-carrier protein]-N6-lipoyl-L-lysine + 2 5'-deoxyadenosine + 2 L-methionine + 2 an unsulfurated + 2 an oxidized [2Fe-2S] ferredoxin in the cytosol. lipoyl synthase, encoded by (g4555.t1) or (g3382.t1).

lipoate salvage II
- ATP + (R)-lipoate + H+ => diphosphate + lipoyl-adenylate in the cytosol. lipoate-protein ligase, encoded by (g13072.t1) or (g4555.t1) or (g3382.t1).
- lipoyl-adenylate + [glycine cleavage system lipoyl-carrier protein]-L-lysine => 2 H+ + AMP + a [glycine-cleavage complex H protein] N6-lipoyl-L-lysine in the cytosol. lipoate—protein ligase, encoded by g13072.t1.

betacyanin biosynthesis
- 2 L-tyrosine + oxygen => 2 L-dopa in the cytosol. L-tyrosinase monooxygenase (membrane-bound), encoded by (g15137.t1) or (g4988.t1) or (g11098.t1) or (g16189.t1) or (g11097.t1).
- oxygen + 2 L-dopa => 2 H2O + 2 dopaquinone in the cytosol. L-DOPA oxidase (membrane-bound), encoded by (g15137.t1) or (g11098.t1) or (g4988.t1) or (g16189.t1) or (g11097.t1).

paromamine biosynthesis I
- NAD(P)+ + 2-deoxy-scyllo-inosamine => NAD(P)H + 3-amino-2,3-dideoxy-scyllo-inosose + H+ in the cytosol. 2-deoxy-scyllo-inosamine dehydrogenase, encoded by (g10717.t2) or (g10717.t1).
- UDP-N-acetyl-α-D-glucosamine + 2-deoxystreptamine => 2'-N-acetylparomamine + UDP + H+ in the cytosol. 2-deoxystreptamine N-acetyl-D-glucosaminyltransferase, encoded by g3359.t1.

paromamine biosynthesis II
- UDP-N-acetyl-α-D-glucosamine + 2-deoxystreptamine => 2'-N-acetylparomamine + UDP + H+ in the cytosol. 2-deoxystreptamine N-acetyl-D-glucosaminyltransferase, encoded by g3359.t1.

epoxysqualene biosynthesis
- NAD(P)H + 2 (2E,6E)-farnesyl diphosphate + H+ => 2 diphosphate + NAD(P)+ + squalene in the cytosol. farnesyl-diphosphate farnesyltransferase, encoded by (g12669.t1) or (g11610.t1).
- squalene + a reduced [NADPH-hemoprotein reductase] + oxygen => an oxidized [NADPH-hemoprotein reductase] + (3S)-2,3-epoxy-2,3-dihydrosqualene + H2O in the cytosol. squalene monooxygenase, encoded by (g3674.t1) or (g5910.t1).

(S)-propane-1,2-diol degradation
- NAD+ + propan-1-ol <=> 1-propanal + H+ + NADH in the cytosol. propanal reductase, encoded by (g16254.t1) or (g13589.t1) or (g9445.t1) or (g13009.t1) or (g7136.t1) or (g13009.t2) or (g5329.t1).

heptadecane biosynthesis
- a holo-[acyl-carrier protein] + stearate + ATP => AMP + diphosphate + a stearoyl-[acp] in the cytosol. long-chain fatty acid [acyl-carrier-protein] ligase, encoded by g16711.t1.

lipoxin biosynthesis
- arachidonate + oxygen => H2O + leukotriene A4 in the cytosol. arachidonate 5-lipoxygenase, encoded by (g6085.t1) or (g11424.t1) or (g12029.t2) or (g12029.t1).

icosapentaenoate biosynthesis IV (bacteria)
- 21 H+ + acetyl-CoA + 9 malonyl-CoA + 13 NADPH => 10 coenzyme A + 9 CO2 + icosapentaenoate + 13 NADP+ + 8 H2O in the cytosol. RXN-13431, no gene assigned.

docosahexaenoate biosynthesis IV (4-desaturase, mammals)
- 3-oxo-docosapentaenoyl-CoA + NAD(P)H + H+ => (5Z,8Z,11Z,14Z,17Z)-3R-hydroxy-docosapentaenoyl-CoA + NAD(P)+ in the cytosol. 3-oxo-arachidoyl-CoA reductase, encoded by (g4389.t1) or (g5421.t1).
- (5Z,8Z,11Z,14Z,17Z)-3R-hydroxy-docosapentaenoyl-CoA => (2E,7Z,10Z,13Z,16Z,19Z)-docosahexaenoyl-CoA + H2O in the cytosol. RXN-13444, encoded by (g16356.t1) or (g8153.t1).

nitric oxide biosynthesis I (plants)
- 2 H+ + 2 NADPH + 2 oxygen + 2 L-arginine => 2 NADP+ + 2 H2O + 2 Nω-hydroxy-L-arginine in the cytosol. nitric-oxide synthase, encoded by (g10331.t2) or (g10331.t1).
- 2 Nω-hydroxy-L-arginine + 2 oxygen + NADPH => 2 nitric oxide + 2 H2O + NADP+ + H+ + 2 L-citrulline in the cytosol. nitric-oxide synthase, encoded by (g10331.t2) or (g10331.t1).

taxiphyllin bioactivation
- H2O + taxiphyllin => hydrogen cyanide + D-glucopyranose + 4-hydroxybenzaldehyde in the cytosol. RXN-13600, encoded by (g14979.t1) or (g15299.t1) or (g4588.t1) or (g9161.t1).

linustatin bioactivation
- linustatin + H2O => linamarin + D-glucopyranose in the cytosol. linustatin β-diglucosidase, encoded by (g14979.t1) or (g15299.t1) or (g4588.t1) or (g9161.t1) or (g7576.t1) or (g15159.t1) or (g7655.t1) or (g3745.t1) or (g3392.t1) or (g15569.t1) or (g3867.t2) or (g3867.t1) or (g6003.t1) or (g6003.t2) or (g14143.t1).
- linamarin + H2O => 2-hydroxy-2-methylpropanenitrile + D-glucopyranose in the cytosol. beta-glucosidase, encoded by (g14979.t1) or (g7576.t1) or (g15159.t1) or (g7655.t1) or (g3745.t1) or (g9161.t1) or (g15299.t1) or (g3392.t1) or (g4588.t1) or (g15569.t1) or (g3867.t2) or (g3867.t1) or (g6003.t1) or (g6003.t2) or (g14143.t1).

neolinustatin bioactivation
- neolinustatin + H2O => D-glucopyranose + lotaustralin in the cytosol. neolinustatin β-diglucosidase, encoded by (g14979.t1) or (g15299.t1) or (g4588.t1) or (g9161.t1) or (g7576.t1) or (g15159.t1) or (g7655.t1) or (g3745.t1) or (g3392.t1) or (g15569.t1) or (g3867.t2) or (g3867.t1) or (g6003.t1) or (g6003.t2) or (g14143.t1).
- lotaustralin + H2O => (2R)-2-hydroxy-2-methylbutanenitrile + D-glucopyranose in the cytosol. beta-glucosidase, encoded by (g14979.t1) or (g7576.t1) or (g15159.t1) or (g7655.t1) or (g3745.t1) or (g9161.t1) or (g15299.t1) or (g3392.t1) or (g4588.t1) or (g15569.t1) or (g3867.t2) or (g3867.t1) or (g6003.t1) or (g6003.t2) or (g14143.t1).

5-deoxystrigol biosynthesis
- β-carotene <=> 9-cis-β-carotene in the cytosol. β-carotene isomerase, encoded by (g10393.t1) or (g4624.t1).

phosphatidylserine biosynthesis II
- an L-1-phosphatidylethanolamine + L-serine <=> ethanolamine + a 3-O-sn-phosphatidyl-L-serine in the cytosol. L-serine-phosphatidylethanolamine phosphatidyltransferase, encoded by g8402.t1.

phosphatidylethanolamine biosynthesis III
- an L-1-phosphatidylethanolamine + L-serine <=> ethanolamine + a 3-O-sn-phosphatidyl-L-serine in the cytosol. L-serine-phosphatidylethanolamine phosphatidyltransferase, encoded by g8402.t1.

ergosterol biosynthesis II
- 2 a ferrocytochrome b5 + ergost-7-enol + oxygen + 2 H+ => 2 H2O + ergosta-5,7-dienol + 2 a ferricytochrome b5 in the cytosol. ergost-7-enol C-5 desaturase, encoded by (g18148.t1) or (g5475.t1).

L-phenylalanine degradation V
- a 10-formyltetrahydrofolate-4a-carbinolamine => an N10-formyldihydrofolate + H2O in the cytosol. pterin-4alpha-carbinolamine dehydratase, encoded by g13608.t1.

ethylene glycol biosynthesis (engineered)
- H+ + NADPH + glycolaldehyde => ethylene glycol + NADP+ in the cytosol. alcohol dehydrogenase (NADP+), encoded by (g14027.t1) or (g11458.t1) or (g6090.t1) or (g6930.t1) or (g17510.t1) or (g8649.t1) or (g5329.t1) or (g7751.t1) or (g9868.t1) or (g7336.t1) or (g10845.t1) or (g10272.t1) or (g11233.t1) or (g14026.t1) or (g11842.t1).

tunicamycin biosynthesis
- UTP + H2O => H+ + UMP + diphosphate in the cytosol. nucleotide diphosphatase, encoded by (g7105.t1) or (g7274.t1) or (g7274.t2) or (g7790.t1) or (g10234.t1) or (g9029.t1) or (g10338.t1) or (g10233.t1) or (g14452.t1).
- UMP + H2O => phosphate + uridine in the cytosol. 5'-nucleotidase, encoded by (g16594.t1) or (g8068.t1) or (g7123.t1) or (g8392.t1) or (g15565.t1) or (g3955.t1) or (g17078.t1).

indole glucosinolate activation (herbivore attack)
- (indole-3-yl)acetonitrile + 2 H2O => (indol-3-yl)acetate + ammonium in the cytosol. 3-Indoleacetonitrile aminohydrolase, encoded by (g8297.t1) or (g8297.t2) or (g7032.t1).

indole-3-acetate biosynthesis V (bacteria and fungi)
- (indole-3-yl)acetonitrile + 2 H2O => (indol-3-yl)acetate + ammonium in the cytosol. 3-Indoleacetonitrile aminohydrolase, encoded by (g8297.t1) or (g8297.t2) or (g7032.t1).

blasticidin S biosynthesis
- H2O + CMP => D-ribofuranose 5-phosphate + cytosine in the cytosol. cytidine 5'-phosphate hydrolase, encoded by g16952.t1.

arginomycin biosynthesis
- H2O + CMP => D-ribofuranose 5-phosphate + cytosine in the cytosol. cytidine 5'-phosphate hydrolase, encoded by g16952.t1.